# Sulfur relay system - Caenibius tardaugens
KEGG pathway ntd04122
Organism: Caenibius tardaugens (Prokaryotes > Bacteria > Alphaproteobacteria > Caenibius)
Genes are placed on KEGG's reference pathway by orthology. The organism may not use every step.
Class: Genetic Information Processing > Folding, sorting and degradation

## Interactions and regulation (reference wiring, genes placed by orthology)
  Key: -> activation, -| inhibition, => induced expression, =| repressed expression, --- binding, -+- dissociation, ..> indirect effect, -/- lost interaction, ... state change.
  EGO55_00620 [iscS]/EGO55_00625 [iscS] -> EGO55_01650 [TST]
  EGO55_14995 [moaD] --- EGO55_11755 [moeB]/EGO55_16905 [moeZR]
  EGO55_14995 [moaD] -> EGO55_15000 [MOCS2B]
  EGO55_00620 [iscS]/EGO55_00625 [iscS] -> EGO55_11755 [moeB]/EGO55_16905 [moeZR]

## Genes
  EGO55_00620: cysteine desulfurase [K04487; EC 2.8.1.7]
  EGO55_00625: aminotransferase class V-fold PLP-dependent enzyme [K04487; EC 2.8.1.7]
  EGO55_01650: sulfurtransferase [K01011; EC 2.8.1.1, 2.8.1.2]
  mnmA (EGO55_08290): tRNA 2-thiouridine(34) synthase MnmA [K00566; EC 2.8.1.13]
  EGO55_15000: molybdenum cofactor biosynthesis protein MoaE [K03635; EC 2.8.1.12]
  moaA (EGO55_14990): GTP 3',8-cyclase MoaA [K03639; EC 4.1.99.22]
  EGO55_14995: MoaD/ThiS family protein [K03636]
  EGO55_11755: HesA/MoeB/ThiF family protein [K21029; EC 2.7.7.80]
  EGO55_16905: PRTRC system ThiF family protein [K21147; EC 2.7.7.80, 2.7.7.-, 2.8.1.11, 2.8.1.-]
  moaC (EGO55_19995): cyclic pyranopterin monophosphate synthase MoaC [K03637; EC 4.6.1.17]
  moaB (EGO55_20360): molybdenum cofactor biosynthesis protein B [K03638; EC 2.7.7.75]
